Organism: Vaccinium macrocarpon
Source: MapMan bin assignment (PLAZA 5.0)

Genes assigned to this bin (2):
- vmacro07738
- vmacro05118

MapMan bin: RNA biosynthesis > RNA polymerase II-dependent transcription > transcription co-activation > SAGA complex > DUB histone deubiquitinating module > component UBP22
Identifier: 15.3.4.3.2.2
Parent bin: RNA biosynthesis > RNA polymerase II-dependent transcription > transcription co-activation > SAGA complex > DUB histone deubiquitinating module
